Steroid biosynthesis - Sceloporus undulatus (fence lizard)
KEGG pathway sund00100
Organism: Sceloporus undulatus (fence lizard) (Eukaryotes > Animals > Reptiles > Squamata)
Genes are placed on KEGG's reference pathway by orthology. The organism may not use every step.
Class: Metabolism > Lipid metabolism

[Cholesterol biosynthesis, FPP => cholesterol (module M00101, complete in this genome)]
1) trans,trans-Farnesyl diphosphate => Presqualene diphosphate. 2 trans,trans-Farnesyl diphosphate <=> Diphosphate + Presqualene diphosphate (R00702, EC 2.5.1.21). Catalysed by farnesyl-diphosphate farnesyltransferase: 121916997, 121937029.
2) Presqualene diphosphate => Squalene. Presqualene diphosphate + NADPH + H+ <=> Diphosphate + Squalene + NADP+ (R02872, EC 2.5.1.21). Catalysed by farnesyl-diphosphate farnesyltransferase: 121916997, 121937029.
3) Squalene => (S)-2,3-Epoxysqualene. Squalene + Oxygen + [Reduced NADPH---hemoprotein reductase] <=> (S)-2,3-Epoxysqualene + [Oxidized NADPH---hemoprotein reductase] + H2O (R02874, EC 1.14.14.17). Catalysed by squalene monooxygenase: SQLE (121929845).
4) (S)-2,3-Epoxysqualene <=> Lanosterol (R03199, EC 5.4.99.7). Catalysed by lanosterol synthase: LSS (121919889), 121928990.
5) Lanosterol => 4,4-Dimethyl-5alpha-cholesta-8,14,24-trien-3beta-ol. Lanosterol + 3 [Reduced NADPH---hemoprotein reductase] + 3 Oxygen <=> 4,4-Dimethyl-5alpha-cholesta-8,14,24-trien-3beta-ol + Formate + 3 [Oxidized NADPH---hemoprotein reductase] + 4 H2O (R05640, EC 1.14.14.154). Catalysed by sterol 14alpha-demethylase: 121935508.
6) 4,4-Dimethyl-5alpha-cholesta-8,14,24-trien-3beta-ol => 14-Demethyllanosterol. 14-Demethyllanosterol + NADP+ <=> 4,4-Dimethyl-5alpha-cholesta-8,14,24-trien-3beta-ol + NADPH + H+ (R05639, EC 1.3.1.70). Catalysed by Delta14-sterol reductase: TM7SF2 (121915388); Delta14-sterol reductase (lamin-B receptor): LBR (121934749).
7) 14-Demethyllanosterol => 4alpha-Methylzymosterol-4-carboxylate. 14-Demethyllanosterol + 6 Ferrocytochrome b5 + 3 Oxygen + 6 H+ <=> 4alpha-Methylzymosterol-4-carboxylate + 6 Ferricytochrome b5 + 4 H2O (R07509, EC 1.14.18.9). Catalysed by methylsterol monooxygenase: MSMO1 (121930499).
8) 4alpha-Methylzymosterol-4-carboxylate => 3-Keto-4-methylzymosterol. 4alpha-Methylzymosterol-4-carboxylate + NADP+ <=> 3-Keto-4-methylzymosterol + NADPH + H+ + CO2 (R07494, EC 1.1.1.170). Catalysed by sterol-4alpha-carboxylate 3-dehydrogenase (decarboxylating): NSDHL (121937401).
9) 3-Keto-4-methylzymosterol => 4alpha-Methylzymosterol. 3-Keto-4-methylzymosterol + NADPH + H+ <=> 4alpha-Methylzymosterol + NADP+ (R07495, EC 1.1.1.270). Catalysed by 17beta-estradiol 17-dehydrogenase / 3beta-hydroxysteroid 3-dehydrogenase: HSD17B7 (121929890).
10) 4alpha-Methylzymosterol => 4alpha-Carboxy-5alpha-cholesta-8,24-dien-3beta-ol. 4alpha-Methylzymosterol + 6 Ferrocytochrome b5 + 3 Oxygen + 6 H+ <=> 4alpha-Carboxy-5alpha-cholesta-8,24-dien-3beta-ol + 6 Ferricytochrome b5 + 4 H2O (R12403, EC 1.14.18.9). Catalysed by methylsterol monooxygenase: MSMO1.
11) 4alpha-Carboxy-5alpha-cholesta-8,24-dien-3beta-ol => Zymosterone. 4alpha-Carboxy-5alpha-cholesta-8,24-dien-3beta-ol + NADP+ <=> Zymosterone + NADPH + H+ + CO2 (R12404, EC 1.1.1.170). Catalysed by sterol-4alpha-carboxylate 3-dehydrogenase (decarboxylating): NSDHL.
12) Zymosterone => Zymosterol. Zymosterone + NADPH + H+ <=> Zymosterol + NADP+ (R12405, EC 1.1.1.270). Catalysed by 17beta-estradiol 17-dehydrogenase / 3beta-hydroxysteroid 3-dehydrogenase: HSD17B7.
13) Zymosterol <=> 5alpha-Cholest-8-en-3beta-ol. Zymosterol + NADPH + H+ <=> 5alpha-Cholest-8-en-3beta-ol + NADP+ (R07498, EC 1.3.1.72). Catalysed by Delta24-sterol reductase: DHCR24 (121929555).
14) 5alpha-Cholest-8-en-3beta-ol => Lathosterol. Lathosterol <=> 5alpha-Cholest-8-en-3beta-ol (R03353, EC 5.3.3.5). Catalysed by cholestenol Delta-isomerase: EBP (121924117).
15) Lathosterol => 7-Dehydrocholesterol. Lathosterol + 2 Ferrocytochrome b5 + Oxygen + 2 H+ <=> 7-Dehydrocholesterol + 2 Ferricytochrome b5 + 2 H2O (R07215, EC 1.14.19.20). Catalysed by Delta7-sterol 5-desaturase: SC5D (121934927).
16) 7-Dehydrocholesterol => Cholesterol. Cholesterol + NAD+ <=> 7-Dehydrocholesterol + NADH + H+ (R01451, EC 1.3.1.21). Catalysed by 7-dehydrocholesterol reductase: DHCR7 (121918254). Alternatively: Cholesterol + NADP+ <=> 7-Dehydrocholesterol + NADPH + H+ (R01456, EC 1.3.1.21). Catalysed by 7-dehydrocholesterol reductase: DHCR7.

[Cholecalciferol biosynthesis (module M00103, complete in this genome)]
1) 7-Dehydrocholesterol => Vitamin D3. 7-Dehydrocholesterol + hn <=> Vitamin D3 (R03311). Non-enzymatic.
2) Vitamin D3 => Calcidiol. Calcidiol + [Oxidized NADPH---hemoprotein reductase] + H2O <=> Vitamin D3 + [Reduced NADPH---hemoprotein reductase] + Oxygen (R03611, EC 1.14.14.24). Catalysed by vitamin D 25-hydroxylase: 121918991.
3) Calcidiol => Calcitriol. Calcidiol + 2 Reduced adrenal ferredoxin + 2 H+ + Oxygen <=> Calcitriol + Oxidized adrenal ferredoxin + H2O (R03610, EC 1.14.15.18). Catalysed by calcidiol 1-monooxygenase (25-hydroxyvitamin D3 1alpha-hydroxylase): 121920838.

[Further reactions]
  Obtusifoliol => 4alpha-Methyl-5alpha-ergosta-8,14,24(28)-trien-3beta-ol. Obtusifoliol + 3 [Reduced NADPH---hemoprotein reductase] + 3 Oxygen <=> 4alpha-Methyl-5alpha-ergosta-8,14,24(28)-trien-3beta-ol + Formate + 3 [Oxidized NADPH---hemoprotein reductase] + 4 H2O (R05731, EC 1.14.14.154). Catalysed by sterol 14alpha-demethylase: 121935508.
  4alpha-Methyl-5alpha-ergosta-8,14,24(28)-trien-3beta-ol => 4alpha-Methylfecosterol. 4alpha-Methyl-5alpha-ergosta-8,14,24(28)-trien-3beta-ol + NADPH + H+ <=> 4alpha-Methylfecosterol + NADP+ (R07483, EC 1.3.1.70). Catalysed by Delta14-sterol reductase: TM7SF2.
  4alpha-Methylfecosterol <=> 24-Methylenelophenol (R07484, EC 5.3.3.5). Catalysed by cholestenol Delta-isomerase: EBP.
  Delta7-Avenasterol => 5-Dehydroavenasterol. Delta7-Avenasterol + 2 Ferrocytochrome b5 + Oxygen + 2 H+ <=> 5-Dehydroavenasterol + 2 Ferricytochrome b5 + 2 H2O (R07486, EC 1.14.19.20). Catalysed by Delta7-sterol 5-desaturase: SC5D.
  5-Dehydroavenasterol <=> Isofucosterol (R07487, EC 1.3.1.21). Catalysed by 7-dehydrocholesterol reductase: DHCR7.
  Isofucosterol => beta-Sitosterol. Isofucosterol + NADPH + H+ <=> beta-Sitosterol + NADP+ (R07488, EC 1.3.1.-). Catalysed by Delta24-sterol reductase: DHCR24.
  Episterol => 5-Dehydroepisterol. Episterol + 2 Ferrocytochrome b5 + Oxygen + 2 H+ <=> 5-Dehydroepisterol + 2 Ferricytochrome b5 + 2 H2O (R07491, EC 1.14.19.20). Catalysed by Delta7-sterol 5-desaturase: SC5D.
  5-Dehydroepisterol <=> 24-Methylenecholesterol (R07492, EC 1.3.1.21). Catalysed by 7-dehydrocholesterol reductase: DHCR7.
  24-Methylenecholesterol => Campesterol. 24-Methylenecholesterol + NADPH + H+ <=> Campesterol + NADP+ (R07493, EC 1.3.1.-). Catalysed by Delta24-sterol reductase: DHCR24.
  Episterol => 5,7,24(28)-Ergostatrienol. Episterol + 2 Ferrocytochrome b5 + Oxygen + 2 H+ <=> 5,7,24(28)-Ergostatrienol + 2 Ferricytochrome b5 + 2 H2O (R07505). Catalysed by Delta7-sterol 5-desaturase: SC5D.
  24-Methylenecholesterol => 24-epi-Campesterol. 24-Methylenecholesterol + NADPH + H+ <=> 24-epi-Campesterol + NADP+ (R11096, EC 1.3.1.-). Catalysed by Delta24-sterol reductase: DHCR24.
  Lanosterol <=> 24,25-Dihydrolanosterol. Lanosterol + NADPH + H+ <=> 24,25-Dihydrolanosterol + NADP+ (R03689, EC 1.3.1.72). Catalysed by Delta24-sterol reductase: DHCR24.
  Lanosterol => 4,4-Dimethyl-5alpha-cholesta-8,14,24-trien-3beta-ol. Lanosterol + 6 Reduced ferredoxin + 6 H+ + 3 Oxygen <=> 4,4-Dimethyl-5alpha-cholesta-8,14,24-trien-3beta-ol + Formate + 6 Oxidized ferredoxin + 4 H2O (R12323, EC 1.14.15.36). Catalysed by sterol 14alpha-demethylase: 121935508.
  14-Demethyllanosterol <=> 4,4-Dimethyl-5alpha-cholesta-8-en-3beta-ol. 14-Demethyllanosterol + NADPH + H+ <=> 4,4-Dimethyl-5alpha-cholesta-8-en-3beta-ol + NADP+ (R07499, EC 1.3.1.72). Catalysed by Delta24-sterol reductase: DHCR24.
  Zymosterol <=> 5alpha-Cholesta-7,24-dien-3beta-ol (R04804, EC 5.3.3.5). Catalysed by cholestenol Delta-isomerase: EBP.
  7-Dehydrodesmosterol <=> 7-Dehydrocholesterol. 7-Dehydrodesmosterol + NADPH + H+ <=> 7-Dehydrocholesterol + NADP+ (R07507, EC 1.3.1.72). Catalysed by Delta24-sterol reductase: DHCR24.
  Lathosterol <=> 5alpha-Cholesta-7,24-dien-3beta-ol. Lathosterol + NADP+ <=> 5alpha-Cholesta-7,24-dien-3beta-ol + NADPH + H+ (R05703, EC 1.3.1.72). Catalysed by Delta24-sterol reductase: DHCR24.
  Cholesterol <=> Desmosterol. Cholesterol + NADP+ <=> Desmosterol + H+ + NADPH (R01457, EC 1.3.1.72). Catalysed by Delta24-sterol reductase: DHCR24.
  Cholesterol <=> Cholesterol ester. Acyl-CoA + Cholesterol <=> CoA + Cholesterol ester (R01461, EC 2.3.1.26). Catalysed by sterol O-acyltransferase: 121920463, SOAT2 (121920466), SOAT1 (121928759).
  Cholesterol ester => Cholesterol. Cholesterol ester + H2O <=> Cholesterol + Fatty acid (R01462, EC 3.1.1.13). Catalysed by lysosomal acid lipase/cholesteryl ester hydrolase: 121924681, 121925331, 121925784, 121925896, 121926839, 121927011; bile salt-stimulated lipase: CEL (121934970).
  Calcidiol => Secalciferol. Calcidiol + 2 Reduced adrenal ferredoxin + 2 H+ + Oxygen <=> Secalciferol + 2 Oxidized adrenal ferredoxin + H2O (R09516, EC 1.14.15.16). Catalysed by vitamin D3 24-hydroxylase: 121927742.
  Calcitriol => Calcitetrol. Calcitriol + 2 Reduced adrenal ferredoxin + 2 H+ + Oxygen <=> Calcitetrol + 2 Oxidized adrenal ferredoxin + H2O (R09515, EC 1.14.15.16). Catalysed by vitamin D3 24-hydroxylase: 121927742.

[Modules complete in this genome]
  Cholecalciferol biosynthesis (M00103)
  Cholesterol biosynthesis, FPP => cholesterol (M00101)
